A KEGG organism pathway
Organism: Equus przewalskii (Przewalski's horse) (Eukaryotes > Animals > Mammals > Perissodactyla)
Genes are placed on KEGG's reference pathway by orthology. The organism may not use every step.

[Interactions and regulation (reference wiring, genes placed by orthology)]
* EGF activates EGFR.
* EGFR activates PLCG1/PLCG2 and SHC1 group (SHC1, SHC2, SHC3, SHC4) by phosphorylation.
* EGFR activates PIK3CD group (PIK3CD, PIK3CB, PIK3CA, PIK3R1, PIK3R3, PIK3R2, 103554655 [PIK3CA_B_D]).
* PLCG1/PLCG2 activates D-myo-Inositol 1,4,5-trisphosphate and Diacylglycerol.
* Diacylglycerol activates PRKCA/PRKCB/PRKCG.
* PRKCA/PRKCB/PRKCG indirectly activates HRAS group (HRAS, KRAS, NRAS, 139085032 [KRAS]).
* HRAS group activates BRAF/RAF1/ARAF and PIK3CD group.
* PIK3CD group activates Phosphatidylinositol-3,4,5-trisphosphate.
* Phosphatidylinositol-3,4,5-trisphosphate activates AKT1/AKT3/AKT2.
* AKT1/AKT3/AKT2 activates MTOR by phosphorylation.
* BRAF/RAF1/ARAF activates MAP2K1/MAP2K2 by phosphorylation.
* MAP2K1/MAP2K2 activates MAPK3/MAPK1 by phosphorylation.
* SHC1 group activates GRB2.
* GRB2 activates SOS1/SOS2.
* SOS1/SOS2 activates HRAS group.
* TGFA activates EGFR.
* PDGFA/PDGFB activates PDGFRA/PDGFRB.
* PDGFRA/PDGFRB activates PLCG1/PLCG2 and SHC1 group by phosphorylation.
* PDGFRA/PDGFRB activates PIK3CD group.
* IGF1 activates IGF1R.
* IGF1R activates PLCG1/PLCG2 and SHC1 group by phosphorylation.
* IGF1R activates PIK3CD group.
* Calcium cation activates CALM3 group (CALM3, CALML5, CALML3, CALM1, CALM2, CALML4, CALML6, 139081849 [CALM]) and PRKCA/PRKCB/PRKCG.
* CALM3 group activates CAMK1G group (CAMK1G, CAMK1D, CAMK1, CAMK2A, CAMK2G, CAMK2D, CAMK2B, CAMK4).
* CAMK1G group indirectly activates HRAS group.
* 103543573 [CDKN2A] has lost its interaction with MDM2.
* MDM2 inhibits TP53.
* TP53 induces expression of CDKN1A.
* CDKN1A inhibits the complex of CCND1 + CDK4/CDK6.
* The complex of CCND1 + CDK4/CDK6 phosphorylates RB1.
* RB1 dissociates from E2F1/E2F2/E2F3.
* PTEN has lost its interaction with Phosphatidylinositol-3,4,5-trisphosphate.
* D-myo-Inositol 1,4,5-trisphosphate activates PLCG1/PLCG2.
* 103543573 [CDKN2A] has lost its interaction with the complex of CCND1 + CDK4/CDK6.
* TP53 has lost its interaction with CDKN1A, GADD45B/GADD45G/GADD45A, BAX, BAK1, DDB2 and POLK.
* The complex of CCND1 + CDK4/CDK6 phosphorylates RB1.

[Genes]
* PIK3CD (103549076): phosphatidylinositol-4,5-bisphosphate 3-kinase catalytic subunit delta [K00922; EC 2.7.1.153]
* PIK3CB (103550588): phosphatidylinositol 4,5-bisphosphate 3-kinase catalytic subunit beta isoform [K00922; EC 2.7.1.153]
* PIK3CA (103552150): phosphatidylinositol-4,5-bisphosphate 3-kinase catalytic subunit alpha [K00922; EC 2.7.1.153]
* 103554655: phosphatidylinositol 4 [K00922; EC 2.7.1.153]
* PTEN (103561454): phosphatase and tensin homolog [K01110; EC 3.1.3.16, 3.1.3.48, 3.1.3.67]
* PLCG1 (103562208): phospholipase [K01116; EC 3.1.4.11]
* CDK4 (103553644): cyclin dependent kinase 4 [K02089; EC 2.7.11.22]
* CDK6 (103549196): cyclin dependent kinase 6 [K02091; EC 2.7.11.22]
* BAX (103553312): BCL2 associated X, apoptosis regulator [K02159]
* CALM3 (103544963): calmodulin-alpha-like [K02183]
* CALML5 (103548885): calmodulin like 5 [K02183]
* CALML3 (103548886): calmodulin like 3 [K02183]
* CALM1 (103549905): calmodulin 1 [K02183]
* CALM2 (103558105): calmodulin 2 [K02183]
* CALML4 (103564053): calmodulin-like protein 4 [K02183]
* CALML6 (103567415): calmodulin like 6 [K02183]
* 139081849: calmodulin-1 [K02183]
* PIK3R1 (103548220): phosphoinositide-3-kinase regulatory subunit 1 [K02649]
* PIK3R3 (103551868): phosphoinositide-3-kinase regulatory subunit 3 [K02649]
* PIK3R2 (103561550): phosphoinositide-3-kinase regulatory subunit 2 [K02649]
* PRKCA (103542405): protein kinase C alpha type isoform X1 [K02677; EC 2.7.11.13]
* HRAS (103567332): HRas proto-oncogene, GTPase [K02833]
* SOS1 (103553088): SOS Ras/Rac guanine nucleotide exchange factor 1 [K03099]
* SOS2 (103556123): SOS Ras/Rho guanine nucleotide exchange factor 2 [K03099]
* POLK (103563108): DNA polymerase kappa [K03511; EC 2.7.7.7]
* EGF (103543333): pro-epidermal growth factor-like [K04357]
* PDGFA (103555992): platelet derived growth factor subunit [K04359]
* EGFR (103560128): epidermal growth factor receptor [K04361; EC 2.7.10.1]
* PDGFRA (103552305): platelet derived growth factor receptor alpha [K04363; EC 2.7.10.1]
* GRB2 (103546580): growth factor receptor bound protein 2 [K04364]
* BRAF (103555338): B-Raf proto-oncogene, serine/threonine kinase [K04365; EC 2.7.11.1]
* RAF1 (103554541): Raf-1 proto-oncogene, serine/threonine kinase [K04366; EC 2.7.11.1]
* MAP2K1 (103549630): mitogen-activated protein kinase kinase 1 [K04368; EC 2.7.12.2]
* MAP2K2 (103543290): dual specificity mitogen-activated protein kinase kinase 2-like [K04369; EC 2.7.12.2]
* MAPK3 (103547261): mitogen-activated protein kinase 3 [K04371; EC 2.7.11.24]
* MAPK1 (103562408): mitogen-activated protein kinase 1 [K04371; EC 2.7.11.24]
* GADD45B (103543986): growth arrest and DNA damage inducible beta [K04402]
* GADD45G (103552106): growth arrest and DNA damage inducible gamma [K04402]
* GADD45A (103564848): growth arrest and DNA damage-inducible protein GADD45 alpha-like [K04402]
* TP53 (103557703): tumor protein p53 [K04451]
* AKT1 (103540249): AKT serine/threonine kinase 1 [K04456; EC 2.7.11.1]
* AKT3 (103555421): AKT serine/threonine kinase 3 [K04456; EC 2.7.11.1]
* AKT2 (103560497): AKT serine/threonine kinase 2 [K04456; EC 2.7.11.1]
* CCND1 (103542876): G1/S-specific cyclin-D1 [K04503]
* CAMK2A (103549121): calcium/calmodulin dependent protein kinase II alpha [K04515; EC 2.7.11.17]
* CAMK2G (103549465): calcium/calmodulin dependent protein kinase II gamma [K04515; EC 2.7.11.17]
* CAMK2D (103549616): calcium/calmodulin dependent protein kinase II delta [K04515; EC 2.7.11.17]
* CAMK2B (103554952): calcium/calmodulin dependent protein kinase II beta [K04515; EC 2.7.11.17]
* IGF1R (103559577): insulin like growth factor 1 receptor [K05087; EC 2.7.10.1]
* PDGFRB (103549125): platelet derived growth factor receptor beta [K05089; EC 2.7.10.1]
* IGF1 (103549360): insulin like growth factor 1 [K05459]
* PLCG2 (103558212): phospholipase [K05859; EC 3.1.4.11]
* CAMK4 (103550069): calcium/calmodulin dependent protein kinase IV [K05869; EC 2.7.11.17]
* SHC1 (103552865): SHC adaptor protein 1 [K06279]
* RB1 (103549440): retinoblastoma-associated protein isoform X1 [K06618]
* E2F3 (103549781): transcription factor E2F3 isoform X3 [K06620]
* 103543573: cyclin-dependent kinase inhibitor 2A [K06621]
* CDKN1A (103564535): cyclin dependent kinase inhibitor 1A [K06625]
* MDM2 (103558340): MDM2 proto-oncogene [K06643; EC 2.3.2.27]
* MTOR (103552237): mechanistic target of rapamycin [K07203; EC 2.7.11.1]
* KRAS (103546629): KRAS proto-oncogene, GTPase [K07827]
* 139085032: GTPase KRas [K07827]
* NRAS (103552675): neuroblastoma RAS viral oncogene homolog [K07828]
* TGFA (103547583): transforming growth factor alpha [K08774]
* CAMK1G (103548654): calcium/calmodulin dependent protein kinase IG [K08794; EC 2.7.11.17]
* CAMK1D (103558519): calcium/calmodulin dependent protein kinase ID [K08794; EC 2.7.11.17]
* CAMK1 (103566626): calcium/calmodulin dependent protein kinase I [K08794; EC 2.7.11.17]
* ARAF (103545299): serine/threonine-protein kinase A-Raf [K08845; EC 2.7.11.1]
* E2F2 (103551301): transcription factor E2F2 isoform X1 [K09389]
* DDB2 (103566732): damage specific DNA binding protein 2 [K10140]
* BAK1 (103544222): BCL2 antagonist/killer 1 [K14021]
* PDGFB (103565679): platelet derived growth factor subunit [K17386]
* SHC2 (103542441): SHC adaptor protein 2 [K17447]
* SHC3 (103552516): SHC adaptor protein 3 [K17448]
* SHC4 (103551857): SHC adaptor protein 4 [K17449]
* E2F1 (103541516): transcription factor E2F1 [K17454]
* PRKCB (103558165): protein kinase [K19662; EC 2.7.11.13]
* PRKCG (103556196): protein kinase [K19663; EC 2.7.11.13]

The pathway described above: Glioma - Equus przewalskii (Przewalski's horse)
KEGG pathway epz05214
Class: Human Diseases > Cancer: specific types
